AGORA2 Bifidobacterium thermacidophilum subsp thermacidophilum DSM 15837: Cholesterol metabolism
Organism: Bifidobacterium thermacidophilum subsp thermacidophilum DSM 15837
4 reactions and 2 genes.

reaction | equation | compartment | EC | gene rule | PMID
DMATT: Dimethylallyltranstransferase | Dimethylallyl diphosphate + Isopentenyl diphosphate → Geranyl diphosphate + Diphosphate | cytosol | 2.5.1.1 | unknown gene and g.239981.CDS.73 and unknown genes | -
GRTT: Geranyltranstransferase | Geranyl diphosphate + Isopentenyl diphosphate → Farnesyl diphosphate + Diphosphate | cytosol | 2.5.1.10 | unknown gene and g.239981.CDS.73 and unknown genes | -
FRTT: Farnesyltranstransferase | Farnesyl diphosphate + Isopentenyl diphosphate → 2-trans,6-trans,10-trans-geranylgeranyl diphosphate(3-) + Diphosphate | cytosol | 2.5.1.29 | g.239981.CDS.73 | -
FT: Farnesyltranstransferase (Trans, Trans, Cis-Geranylgeranyl Diphosphate-Generating) | Farnesyl diphosphate + Isopentenyl diphosphate → Diphosphate + trans,trans,cis-Geranylgeranyl diphosphate | cytosol | 2.5.1.- | g.239981.CDS.1103 | -

Genes: g.239981.CDS.73, g.239981.CDS.1103